Propanoate degradation in Kribbella solani

Class: Organic acid metabolism. Proteins placed by automatic annotation (unreviewed entries).

Member: aconitate hydratase (EC 4.2.1.3). Genes: HDA44_002065 (A0A841DHV6)
  citrate = D-threo-isocitrate [RHEA:10336]
Member: 3-isopropylmalate dehydratase (EC 4.2.1.33). Genes: leuC (HDA44_000313, A0A841DEP8), leuC (HDA44_000782, A0A841DHR0)
  (2R,3S)-3-isopropylmalate = (2S)-2-isopropylmalate [RHEA:32287]
